UDP-α-D-xylose biosynthesis

Organism: Anacardium occidentale
Source: CashewCyc enzyme list, placed on PMN pathways by enzyme name (computationally predicted pathway/genome database)

Identifier: PWY-4821
Synonyms: UDP-xylose biosynthesis; UDP-D-xylose biosynthesis
Pathway class: UDP-sugar Biosynthesis
Part of: UDP-sugars interconversion
Sub-pathways: UDP-α-D-glucuronate biosynthesis (from UDP-glucose)
Linked pathways: UDP-α-D-glucose -> UDP-α-D-glucose biosynthesis I
Evidence in the reference record: computational

Summary (from the reference record of this pathway):
General Information: UDP-xylose (UDP-Xyl) is a nucleotide sugar involved in the synthesis of diverse plant cell wall hemicellulose (xyloglucan, xylan) and minor plant metabolites. Moreover, UDP-Xyl is required for the synthesis of glycoproteins, animal proteoglycans and fungal polysaccharides (for review see [PMID 12481102]). This Pathway in Plants: In plants, the biosynthesis of UDP-Xyl occurs both in the cytosol and in membrane-bound compartments. The major biosynthesis route occurs through the conversion of UDP-glucose (UDP-Glc). This conversion involves two enzymatic steps: the oxidation of UDP-Glc to UDP-glucuronate (UDP-GlcA) by a UDP-Glc dehydrogenase and the subsequent decarboxylation to UDP-Xyl by a UDP-GlcA decarboxylase. Regulation of these enzymes is important in understanding the partitioning of carbon into hemicellulose away from starch, sucrose and cellulose, which are irreversible processes. Biochemical evidence suggests that the timing of expression of UDP-Glc dehydrogenase and to some extent that of UDP-GlcA decarboxylase may control the flux of carbon into hemicellulose in vascular differentiating tissues. Key Notes on the Enzymes: In plants, two different types of UDP-Glc dehydrogenases have been identified so far: the first type, exemplified by the UDP-Glc dehydrogenase isolated from soybean nodules [PMID 8938413], has a unique catalytic activity towards UDP-Glc (EC 1.1.1.22); the second type exemplified by the mammalian-like tobacco dehydrogenase [PMID 15821883] has dual dehydrogenase activities towards UDP-Glc (EC 1.1.1.22) and ethanol (EC 1.1.1.1). Similarly, biochemical analysis of UDP-glucuronate decarboxylases suggests that this enzyme may come in different forms [PMID 15821883].

Steps:
[UDP-α-D-glucuronate biosynthesis (from UDP-glucose)]
1. UDP-α-D-glucose + H2O + 2 NAD+ => UDP-α-D-glucuronate + 2 NADH + 3 H+ (EC 1.1.1.22; UGD-RXN)
   enzyme: UDP-glucose 6-dehydrogenase, encoded by Anaoc.0629s0002, Anaoc.0002s1160, Anaoc.0003s0399, Anaoc.0002s0719, Anaoc.0018s0939, Anaoc.0004s0573, Anaoc.0015s0597, Anaoc.0010s1652
2. UDP-α-D-glucuronate + H+ => UDP-α-D-xylose + CO2 (EC 4.1.1.35; UDP-GLUCURONATE-DECARBOXYLASE-RXN)
   enzyme: UDP-xylose synthase, encoded by Anaoc.0020s0215, Anaoc.0008s0220, Anaoc.0689s0001, Anaoc.0968s0003, Anaoc.0006s1465, Anaoc.0002s1602, Anaoc.0011s0825, Anaoc.1087s0004, Anaoc.0010s1246, Anaoc.0010s0966, Anaoc.0016s0899, Anaoc.0005s1185, Anaoc.0005s1436

Genes (21): Anaoc.0629s0002, Anaoc.0002s1160, Anaoc.0003s0399, Anaoc.0002s0719, Anaoc.0018s0939, Anaoc.0004s0573, Anaoc.0015s0597, Anaoc.0010s1652, Anaoc.0020s0215, Anaoc.0008s0220, Anaoc.0689s0001, Anaoc.0968s0003, Anaoc.0006s1465, Anaoc.0002s1602, Anaoc.0011s0825, Anaoc.1087s0004, Anaoc.0010s1246, Anaoc.0010s0966, Anaoc.0016s0899, Anaoc.0005s1185, Anaoc.0005s1436
